Nitrogen metabolism - Amaranthus tricolor (tampala)
KEGG pathway atri00910
Organism: Amaranthus tricolor (tampala) (Eukaryotes > Plants > Eudicots > Amaranth family)
Genes are placed on KEGG's reference pathway by orthology. The organism may not use every step.
Class: Metabolism > Energy metabolism

The biological process of the nitrogen cycle is a complex interplay among many microorganisms catalyzing different reactions, where nitrogen is found in various oxidation states ranging from +5 in nitrate to -3 in ammonia. The core nitrogen cycle involves four reduction pathways and two oxidation pathways. Nitrogen fixation is the process of reducing atmospheric molecular nitrogen to ammonia, a biologically useful reduced form incorporated into amino acids and other vital compounds. The ability of fixing atmospheric nitrogen by the nitrogenase enzyme complex is present in restricted prokaryotes (diazotrophs). The other reduction pathways are assimilatory nitrate reduction and dissimilatory nitrate reduction both for conversion to ammonia, and denitrification. Denitrification is a respiration in which nitrate or nitrite is reduced as a terminal electron acceptor under low oxygen or anoxic conditions, producing gaseous nitrogen compounds (N2, NO and N2O) to the atmosphere. The two oxidation pathways are nitrification and anaerobic ammonium oxidation (anammox). Nitrification is the oxidation of ammonia (NH3) with oxygen into nitrite followed by the oxidation of nitrite into nitrate. The first step is performed by ammonia-oxidizing microorganisms (e.g., Nitrosomonas and Nitrosococcus) and the second step by nitrite-oxidizing microorganisms (e.g., Nitrobacter). Anammox is a biochemical process of oxidizing ammonium (NH4+) into dinitrogen gas (N2) using nitrite as an electron acceptor. It occurs in the anammoxosome, a membrane bound compartment inside the cytoplasm, of anammox bacteria (e.g., Planctomycetes).

[Assimilatory nitrate reduction, nitrate => ammonia (module M00531, complete in this genome)]
Step 1: Nitrate => Nitrite. Nitrite + NAD+ + H2O <=> Nitrate + NADH + H+ (R00794, EC 1.7.1.1, 1.7.1.2). Catalysed by nitrate reductase (NAD(P)H): 130810316. Alternatively: Nitrite + NADP+ + H2O <=> Nitrate + NADPH + H+ (R00796, EC 1.7.1.2, 1.7.1.3). Catalysed by nitrate reductase (NAD(P)H): 130810316.
Step 2: Nitrite => Ammonia. Ammonia + 2 H2O + 6 Oxidized ferredoxin <=> Nitrite + 6 Reduced ferredoxin + 6 H+ (R00790, EC 1.7.7.1). Catalysed by ferredoxin-nitrite reductase: 130809420, 130817507.

[Further reactions]
* Ammonia => L-Glutamine. ATP + L-Glutamate + Ammonia <=> ADP + Orthophosphate + L-Glutamine (R00253, EC 6.3.1.2). Catalysed by glutamine synthetase: 130805044, 130825243, 130825244, 130801806.
* L-Glutamine => L-Glutamate. 2 L-Glutamate + 2 Oxidized ferredoxin <=> L-Glutamine + 2-Oxoglutarate + 2 Reduced ferredoxin + 2 H+ (R00021, EC 1.4.7.1). Catalysed by glutamate synthase (ferredoxin): 130826142, 130827301.
* L-Glutamate <=> Ammonia. L-Glutamate + NAD+ + H2O <=> 2-Oxoglutarate + Ammonia + NADH + H+ (R00243, EC 1.4.1.3). Catalysed by glutamate dehydrogenase (NAD(P)+): 130825026, 130826666.
* L-Glutamate <=> Ammonia. L-Glutamate + NADP+ + H2O <=> 2-Oxoglutarate + Ammonia + NADPH + H+ (R00248, EC 1.4.1.3, 1.4.1.4). Catalysed by glutamate dehydrogenase (NAD(P)+): 130825026, 130826666; glutamate dehydrogenase (NADP+): 130805842.
* L-Glutamine => L-Glutamate. 2 L-Glutamate + NAD+ <=> L-Glutamine + 2-Oxoglutarate + NADH + H+ (R00093, EC 1.4.1.14). Catalysed by glutamate synthase (NADH): 130806671.
* CO2 => HCO3-. HCO3- + H+ <=> CO2 + H2O (R10092, EC 4.2.1.1). Catalysed by carbonic anhydrase: 130820426, 130807537, 130797255, 130828851; carbonic anhydrase: 130804840, 130812828, 130812940, 130813302, 130813322, 130813890, 130813898.
* HCO3- + Cyanate => Carbamate. Cyanate + H+ + HCO3- <=> CO2 + Carbamate (R03546, EC 4.2.1.104). Catalysed by cyanate lyase: 130825680.
* Formamide => Ammonia + Formate. Formamide + H2O <=> Formate + Ammonia (R00524, EC 3.5.1.49). Catalysed by formamidase: 130820796.

[Other genes on the map]
* 130808599: high affinity nitrate transporter 2.5 [K02575]
* 130813741: high affinity nitrate transporter 2.4-like [K02575]
* 130813742: high-affinity nitrate transporter 2.1-like [K02575]

[Compounds on the reference map, across all species]
Oxygen; CO2; Ammonia; L-Glutamate; Formate; L-Glutamine; Nitrite; Carbamoyl phosphate; Hydroxylamine; Nitrate; HCO3-; Formamide; Nitric oxide; Nitrogen; Nitrile; Nitrous oxide; Cyanate; Carbamate; Hydrazine; Nitroalkane

[Modules complete in this genome]
* Assimilatory nitrate reduction, nitrate => ammonia (M00531)

[Related pathways]
* Arginine biosynthesis; Alanine, aspartate and glutamate metabolism; Cyanoamino acid metabolism; Glyoxylate and dicarboxylate metabolism
